One subsystem of AGORA2 Pediococcus acidilactici ERR2221334, a genome-scale metabolic model of Pediococcus acidilactici ERR2221334, version 2.01: 65 reactions and 27 genes.
Reactions are grouped by the subsystem they have in other AGORA2 strains.

1. CDP-glycerol polyglycerophosphate glycerophosphotransferase
   N-Acetyl-beta-D-mannosaminyl-1,4-N-acetyl-D- glucosaminyldiphosphoundecaprenol + 45 CDPglycerol <=> 45 CMP + 45 proton + Prenol-45n teichoic acid  (cytoplasm)
   Genes: (ERR2221334.contigs.RAST.CDS.255 or ERR2221334.contigs.RAST.CDS.1050) and ERR2221334.contigs.RAST.CDS.1051

2. D-alanine-polyphosphoribitol ligase
   45 D-alanine + 45 ATP + Prenol-45n teichoic acid => 45 AMP + 45 Water + 45 Diphosphate + Prenol-45n teichoic acid-alanine substituted  (cytoplasm)
   Genes: ERR2221334.contigs.RAST.CDS.245 and ERR2221334.contigs.RAST.CDS.242 and ERR2221334.contigs.RAST.CDS.243 and ERR2221334.contigs.RAST.CDS.244

3. Teichoic acid D-alanine substituted export
   Peptidoglycan polymer (n-1 subunits) + Prenol-45n teichoic acid-alanine substituted <=> glycerol teichoic acid (n=45), linked, D-ala substituted + Undecaprenyl phosphate  (cytoplasm)
   Genes: ERR2221334.contigs.RAST.CDS.256 and ERR2221334.contigs.RAST.CDS.257

4. UDP-N-acetylglucosamine:undecaprenylphosphate N-acetylglucosamine -1-phosphate transferase, EC 2.7.8.33
   UDP-N-acetyl-alpha-D-glucosamine(2-) + Undecaprenyl phosphate => UMP + Undecaprenyl diphospho N-acetyl-glucosamine  (cytoplasm)
   Genes: ERR2221334.contigs.RAST.CDS.646

5. Minor teichoic acid synthesis (n=30)
   Water + 30 UDP-N-acetyl-D-galactosamine(2-) + 30 UDPglucose <=> minor teichoic acid (acetylgalactosamine glucose phosphate, n=30) + 30 UDP + 30 UMP  (cytoplasm)

6. phospho-N-acetylmuramoyl-pentapeptide-transferase (gamma-glutamate), EC 2.7.8.13
   UDP-N-acetylmuramoyl-L-alanyl-gamma-D-glutamyl-L-lysyl-D-alanyl-D-alanine + Undecaprenyl phosphate => Undecaprenyl-diphospho-N-acetylmuramoyl-L-alanyl-gamma-D-glutamyl-L-lysyl-D-alanyl-D-alanine + UMP  (cytoplasm)
   Genes: ERR2221334.contigs.RAST.CDS.440

7. UDP-N-acetylglucosamine-N-acetylmuramyl-(pentapeptide)pyrophosphoryl-undecaprenol N-acetylglucosamine transferase, EC 2.4.1.227
   Undecaprenyl-diphospho-N-acetylmuramoyl-L-alanyl-gamma-D-glutamyl-L-lysyl-D-alanyl-D-alanine + UDP-N-acetyl-alpha-D-glucosamine(2-) => proton + Undecaprenyl-diphospho-N-acetylmuramoyl-(N-acetylglucosamine)-L-alanyl-gamma-D-glutamyl-L-lysyl-D-alanyl-D-alanine + UDP  (cytoplasm)
   Genes: ERR2221334.contigs.RAST.CDS.438

8. glutamine synthetase (uaaGgla), EC 6.3.1.2
   ATP + Ammonium + Undecaprenyl-diphospho-N-acetylmuramoyl-(N-acetylglucosamine)-L-alanyl-gamma-D-glutamyl-L-lysyl-D-alanyl-D-alanine => ADP + proton + hydrogenphosphate + Undecaprenyl-diphospho-N-acetylmuramoyl-(N-acetylglucosamine)-L-alanyl-D-isoglutaminyl-L-lysyl-D-alanyl-D-alanine  (cytoplasm)
   Genes: ERR2221334.contigs.RAST.CDS.1364

9. phospho-N-acetylmuramoyl-pentapeptide-transferase (meso-2,6-diaminopimelate), EC 2.7.8.13
   Undecaprenyl phosphate + UDP-N-acetylmuramoyl-L-alanyl-D-glutamyl-meso-2,6-diaminopimeloyl-D-alanyl-D-alanine => Undecaprenyl-diphospho-N-acetylmuramoyl-L-alanyl-D-glutamyl-meso-2,6-diaminopimeloyl-D-alanyl-D-alanine + UMP  (cytoplasm)
   Genes: ERR2221334.contigs.RAST.CDS.440

10. UDP-N-acetylglucosamine-N-acetylmuramyl-(pentapeptide)pyrophosphoryl-undecaprenol N-acetylglucosamine transferase, EC 2.4.1.227
   UDP-N-acetyl-alpha-D-glucosamine(2-) + Undecaprenyl-diphospho-N-acetylmuramoyl-L-alanyl-D-glutamyl-meso-2,6-diaminopimeloyl-D-alanyl-D-alanine => proton + Undecaprenyl-diphospho-N-acetylmuramoyl-(N-acetylglucosamine)-L-ala-D-glu-meso-2,6-diaminopimeloyl-D-ala-D-ala + UDP  (cytoplasm)
   Genes: ERR2221334.contigs.RAST.CDS.438

11. glutamine synthetase (uaagmda), EC 6.3.1.2
   ATP + Ammonium + Undecaprenyl-diphospho-N-acetylmuramoyl-(N-acetylglucosamine)-L-ala-D-glu-meso-2,6-diaminopimeloyl-D-ala-D-ala => ADP + proton + hydrogenphosphate + Undecaprenyl-diphospho-N-acetylmuramoyl-(N-acetylglucosamine)-L-alanyl-D-glutaminyl-meso-2,6-diaminopimeloyl-D-alanyl-D-alanine  (cytoplasm)
   Genes: ERR2221334.contigs.RAST.CDS.1364

12. Peptidoglycan subunit synthesis
   Peptidoglycan polymer (n-1 subunits) + proton + Undecaprenyl-diphospho-N-acetylmuramoyl-(N-acetylglucosamine)-L-ala-D-glu-meso-2,6-diaminopimeloyl-D-ala-D-ala => Peptidoglycan polymer (n subunits) + Carbon dioxide + Undecaprenyl diphosphate  (cytoplasm)
   Genes: ERR2221334.contigs.RAST.CDS.1233 or ERR2221334.contigs.RAST.CDS.1433

13. undecaprenyl-diphosphatase, EC 3.6.1.27
   Water + Undecaprenyl diphosphate => proton + hydrogenphosphate + Undecaprenyl phosphate  (cytoplasm)

14. Teichoic acid glucose substituted export
   Peptidoglycan polymer (n-1 subunits) + Prenol-45n teichoic acid-glucose substituted <=> glycerol teichoic acid (n=45), linked, glucose substituted + Undecaprenyl phosphate  (cytoplasm)
   Genes: ERR2221334.contigs.RAST.CDS.257 and ERR2221334.contigs.RAST.CDS.256

15. Teichoic acid unsubstituted export
   Peptidoglycan polymer (n-1 subunits) + Prenol-45n teichoic acid <=> glycerol teichoic acid (n=45), linked, unsubstituted + Undecaprenyl phosphate  (cytoplasm)
   Genes: ERR2221334.contigs.RAST.CDS.256 and ERR2221334.contigs.RAST.CDS.257

16. Polyglycerol-phosphate alpha-glucosyltransferase
   Prenol-45n teichoic acid + 45 UDPglucose <=> 45 proton + Prenol-45n teichoic acid-glucose substituted + 45 UDP  (cytoplasm)
   Genes: ERR2221334.contigs.RAST.CDS.1895 or ERR2221334.contigs.RAST.CDS.1896

17. glucosamine-1-phosphate N-acetyltransferase, EC 2.3.1.157
   Acetyl-CoA + D-Glucosamine 1-phosphate => N-Acetyl-D-glucosamine 1-phosphate + Coenzyme A + proton  (cytoplasm)
   Genes: ERR2221334.contigs.RAST.CDS.552 and ERR2221334.contigs.RAST.CDS.552

18. glutamine synthetase (uaaAgld), EC 6.3.1.2
   ATP + Ammonium + Undecaprenyl-diphospho-N-acetylmuramoyl-(N-acetylglucosamine)-L-alanyl-D-glutamyl-L-lysyl-D-alanyl-D-alanine => ADP + proton + hydrogenphosphate + Undecaprenyl-diphospho-N-acetylmuramoyl-(N-acetylglucosamine)-L-alanyl-D-glutaminyl-L-lysyl-D-alanyl-D-alanine  (cytoplasm)
   Genes: ERR2221334.contigs.RAST.CDS.1364

19. Hexadecanoyl(palmitoyl)-glycerol-3-phosphate O-acyltransferase
   Glycerol 3-phosphate + fa6coa,Iso-C16:0 CoA Isohexadecanoyl-CoA <=> 1-hexadecanoyl-sn-glycerol 3-phosphate + Coenzyme A  (cytoplasm)
   Genes: ERR2221334.contigs.RAST.CDS.1325 and ERR2221334.contigs.RAST.CDS.1181

20. phosphoglucosamine mutase, EC 5.4.2.10
   D-Glucosamine 1-phosphate <=> D-Glucosamine 6-phosphate  (cytoplasm)
   Genes: ERR2221334.contigs.RAST.CDS.668 or ERR2221334.contigs.RAST.CDS.698

21. Stearoyl-glycerol-3-phosphate O-acyltransferase
   Glycerol 3-phosphate + Stearoyl-CoA (n-C18:0CoA) => 1-octadecanoyl-sn-glycerol 3-phosphate + Coenzyme A  (cytoplasm)
   Genes: ERR2221334.contigs.RAST.CDS.1325 and ERR2221334.contigs.RAST.CDS.1181

22. Tetradecanoyl-CoA(myristoyl)-glycerol-3-phosphate O-acyltransferase
   Glycerol 3-phosphate + Tetradecanoyl-CoA (n-C14:0CoA) <=> 1-tetradecanoyl-sn-glycerol 3-phosphate + Coenzyme A  (cytoplasm)
   Genes: ERR2221334.contigs.RAST.CDS.1325 and ERR2221334.contigs.RAST.CDS.1181

23. DTDP-4-Dehydrorhamnose 3, 5-Epimerase, EC 5.1.3.13
   dTDP-4-dehydro-6-deoxy-alpha-D-glucose(2-) => dTDP-4-dehydro-6-deoxy-L-mannose(2-)  (cytoplasm)
   Genes: ERR2221334.contigs.RAST.CDS.94

24. myristoyl-lipoteichoic acid synthesis (n=24), linked, unsubstituted, EC 2.7.8.12
   24 CDPglycerol + Diglucosyl-1,2 dimyristoylglycerol <=> 24 CMP + 24 proton + Myristoyllipoteichoic acid (n=24), linked, unsubstituted  (cytoplasm)
   Genes: ERR2221334.contigs.RAST.CDS.1051

25. Myristoyl-lipoteichoic acid synthesis n=24 linked glucose substituted
   Myristoyllipoteichoic acid (n=24), linked, unsubstituted + 24 UDPglucose <=> 24 proton + Myristoyllipoteichoic acid (n=24), linked, glucose substituted + 24 UDP  (cytoplasm)
   Genes: ERR2221334.contigs.RAST.CDS.1895 or ERR2221334.contigs.RAST.CDS.1896

26. Myristoyl-lipoteichoic acid synthesis n=24 unlinked D-alanine substituted
   24 D-alanine + 24 ATP + Myristoyllipoteichoic acid (n=24), linked, unsubstituted => 24 AMP + 24 Water + Myristoyllipoteichoic acid (n=24), linked, D-alanine substituted + 24 Diphosphate  (cytoplasm)
   Genes: ERR2221334.contigs.RAST.CDS.242

27. myristoyl-lipoteichoic acid synthesis (n=24), linked, N-acetylglucosamine substituted, EC 2.7.8.-
   Myristoyllipoteichoic acid (n=24), linked, unsubstituted + 24 UDP-N-acetyl-alpha-D-glucosamine(2-) <=> 24 proton + Myristoyllipoteichoic acid (n=24), linked, N-acetyl-D-glucosamine + 24 UDP  (cytoplasm)
   Genes: ERR2221334.contigs.RAST.CDS.646

28. palmitoyl-lipoteichoic acid synthesis (n=24), linked, unsubstituted, EC 2.7.8.12
   24 CDPglycerol + Diglucosyl-1,2 dipalmitoylglycerol <=> 24 CMP + 24 proton + Palmitoyllipoteichoic acid (n=24), linked, unsubstituted  (cytoplasm)
   Genes: ERR2221334.contigs.RAST.CDS.1051

29. Palmitoyl-lipoteichoic acid synthesis n=24 linked glucose substituted
   Palmitoyllipoteichoic acid (n=24), linked, unsubstituted + 24 UDPglucose <=> 24 proton + Palmitoyllipoteichoic acid (n=24), linked, glucose substituted + 24 UDP  (cytoplasm)
   Genes: ERR2221334.contigs.RAST.CDS.1896 or ERR2221334.contigs.RAST.CDS.1895

30. Palmitoyl-lipoteichoic acid synthesis n=24 unlinked D-alanine substituted
   24 D-alanine + 24 ATP + Palmitoyllipoteichoic acid (n=24), linked, unsubstituted => 24 AMP + 24 Water + Palmitoyllipoteichoic acid (n=24), linked, D-alanine substituted + 24 Diphosphate  (cytoplasm)
   Genes: ERR2221334.contigs.RAST.CDS.242

31. palmitoyl-lipoteichoic acid synthesis (n=24), linked, N-acetylglucosamine substituted, EC 2.7.8.-
   Palmitoyllipoteichoic acid (n=24), linked, unsubstituted + 24 UDP-N-acetyl-alpha-D-glucosamine(2-) <=> 24 proton + Palmitoyllipoteichoic acid (n=24), linked, N-acetyl-D-glucosamine + 24 UDP  (cytoplasm)
   Genes: ERR2221334.contigs.RAST.CDS.646

32. stearoyl-lipoteichoic acid synthesis (n=24), linked, unsubstituted, EC 2.7.8.12
   24 CDPglycerol + Diglucosyl-1,2 distearoylglycerol <=> 24 CMP + 24 proton + Stearoyllipoteichoic acid (n=24), linked, unsubstituted  (cytoplasm)
   Genes: ERR2221334.contigs.RAST.CDS.1051

33. Stearoyl-lipoteichoic acsd synthesis n=24 linked glucose substituted
   Stearoyllipoteichoic acid (n=24), linked, unsubstituted + 24 UDPglucose <=> 24 proton + Stearoyllipoteichoic acid (n=24), linked, glucose substituted + 24 UDP  (cytoplasm)
   Genes: ERR2221334.contigs.RAST.CDS.1895 or ERR2221334.contigs.RAST.CDS.1896

34. Stearoyl-lipoteichoic acid synthesis n=24 unlinked D-alanine substituted
   24 D-alanine + 24 ATP + Stearoyllipoteichoic acid (n=24), linked, unsubstituted => 24 AMP + 24 Water + 24 Diphosphate + Stearoyllipoteichoic acid (n=24), linked, D-alanine substituted  (cytoplasm)
   Genes: ERR2221334.contigs.RAST.CDS.242

35. stearoyl-lipoteichoic acid synthesis (n=24), linked, N-acetylglucosamine substituted, EC 2.7.8.-
   Stearoyllipoteichoic acid (n=24), linked, unsubstituted + 24 UDP-N-acetyl-alpha-D-glucosamine(2-) <=> 24 proton + Stearoyllipoteichoic acid (n=24), linked, N-acetyl-D-glucosamine + 24 UDP  (cytoplasm)
   Genes: ERR2221334.contigs.RAST.CDS.646

36. anteisopentadecanoyl-lipoteichoic acid synthesis (n=24), linked, unsubstituted, EC 2.7.8.12
   24 CDPglycerol + Diglucosyl-1,2 dianteisopentadecanoylglycerol <=> Anteisopentadecanoyllipoteichoic acid (n=24), linked, unsubstituted + 24 CMP + 24 proton  (cytoplasm)
   Genes: ERR2221334.contigs.RAST.CDS.1051

37. Anteisopentadecanoyl-lipoteichoic acid synthesis n=24 linked glucose substituted
   Anteisopentadecanoyllipoteichoic acid (n=24), linked, unsubstituted + 24 UDPglucose <=> Anteisopentadecanoyllipoteichoic acid (n=24), linked, glucose substituted + 24 proton + 24 UDP  (cytoplasm)
   Genes: ERR2221334.contigs.RAST.CDS.1896 or ERR2221334.contigs.RAST.CDS.1895

38. Anteisopentadecanoyl-lipoteichoic acid synthesis n=24 unlinked D-alanine substituted
   Anteisopentadecanoyllipoteichoic acid (n=24), linked, unsubstituted + 24 D-alanine + 24 ATP => Anteisopentadecanoyllipoteichoic acid (n=24), linked, D-alanine substituted + 24 AMP + 24 Water + 24 Diphosphate  (cytoplasm)
   Genes: ERR2221334.contigs.RAST.CDS.242

39. anteisopentadecanoyl-lipoteichoic acid synthesis (n=24), linked, N-acetylglucosamine substituted, EC 2.7.8.-
   Anteisopentadecanoyllipoteichoic acid (n=24), linked, unsubstituted + 24 UDP-N-acetyl-alpha-D-glucosamine(2-) <=> Anteisopentadecanoyllipoteichoic acid (n=24), linked, N-acetyl-D-glucosamine + 24 proton + 24 UDP  (cytoplasm)
   Genes: ERR2221334.contigs.RAST.CDS.646

40. anteisoheptadecanoyl-lipoteichoic acid synthesis (n=24), linked, unsubstituted, EC 2.7.8.12
   24 CDPglycerol + Diglucosyl-1,2 dianteisoheptadecanoylglycerol <=> Anteisoheptadecanoyllipoteichoic acid (n=24), linked, unsubstituted + 24 CMP + 24 proton  (cytoplasm)
   Genes: ERR2221334.contigs.RAST.CDS.1051

41. Anteisoheptadecanoyl-lipoteichoic acid synthesis n=24 linked glucose substituted
   Anteisoheptadecanoyllipoteichoic acid (n=24), linked, unsubstituted + 24 UDPglucose <=> Anteisoheptadecanoyllipoteichoic acid (n=24), linked, glucose substituted + 24 proton + 24 UDP  (cytoplasm)
   Genes: ERR2221334.contigs.RAST.CDS.1895 or ERR2221334.contigs.RAST.CDS.1896

42. Anteisoheptadecanoyl-lipoteichoic acid synthesis n=24 unlinked D-alanine substituted
   Anteisoheptadecanoyllipoteichoic acid (n=24), linked, unsubstituted + 24 D-alanine + 24 ATP => Anteisoheptadecanoyllipoteichoic acid (n=24), linked, D-alanine substituted + 24 AMP + 24 Water + 24 Diphosphate  (cytoplasm)
   Genes: ERR2221334.contigs.RAST.CDS.242

43. anteisoheptadecanoyl-lipoteichoic acid synthesis (n=24), linked, N-acetylglucosamine substituted, EC 2.7.8.-
   Anteisoheptadecanoyllipoteichoic acid (n=24), linked, unsubstituted + 24 UDP-N-acetyl-alpha-D-glucosamine(2-) <=> Anteisoheptadecanoyllipoteichoic acid (n=24), linked, N-acetyl-D-glucosamine + 24 proton + 24 UDP  (cytoplasm)
   Genes: ERR2221334.contigs.RAST.CDS.646

44. isotetradecanoyl-lipoteichoic acid synthesis (n=24), linked, unsubstituted, EC 2.7.8.12
   24 CDPglycerol + Diglucosyl-1,2 diisotetradecanoylglycerol <=> 24 CMP + 24 proton + Isotetradecanoyllipoteichoic acid (n=24), linked, unsubstituted  (cytoplasm)
   Genes: ERR2221334.contigs.RAST.CDS.1051

45. Isotetradecanoyl-lipoteichoic acid synthesis n=24 linked glucose substituted
   Isotetradecanoyllipoteichoic acid (n=24), linked, unsubstituted + 24 UDPglucose <=> 24 proton + Isotetradecanoyllipoteichoic acid (n=24), linked, glucose substituted + 24 UDP  (cytoplasm)
   Genes: ERR2221334.contigs.RAST.CDS.1896 or ERR2221334.contigs.RAST.CDS.1895

46. Isotetradecanoyl-lipoteichoic acid synthesis n=24 unlinked D-alanine substituted
   24 D-alanine + 24 ATP + Isotetradecanoyllipoteichoic acid (n=24), linked, unsubstituted => 24 AMP + 24 Water + Isotetradecanoyllipoteichoic acid (n=24), linked, D-alanine substituted + 24 Diphosphate  (cytoplasm)
   Genes: ERR2221334.contigs.RAST.CDS.242

47. isotetradecanoyl-lipoteichoic acid synthesis (n=24), linked, N-acetylglucosamine substituted, EC 2.7.8.-
   Isotetradecanoyllipoteichoic acid (n=24), linked, unsubstituted + 24 UDP-N-acetyl-alpha-D-glucosamine(2-) <=> 24 proton + Isotetradecanoyllipoteichoic acid (n=24), linked, N-acetyl-D-glucosamine + 24 UDP  (cytoplasm)
   Genes: ERR2221334.contigs.RAST.CDS.646

48. isopentadecanoyl-lipoteichoic acid synthesis (n=24), linked, unsubstituted, EC 2.7.8.12
   24 CDPglycerol + Diglucosyl-1,2 diisopentadecanoylglycerol <=> 24 CMP + 24 proton + Isopentadecanoyllipoteichoic acid (n=24), linked, unsubstituted  (cytoplasm)
   Genes: ERR2221334.contigs.RAST.CDS.1051

49. Isopentadecanoyl-lipoteichoic acid synthesis n=24 linked glucose substituted
   Isopentadecanoyllipoteichoic acid (n=24), linked, unsubstituted + 24 UDPglucose <=> 24 proton + Isopentadecanoyllipoteichoic acid (n=24), linked, glucose substituted + 24 UDP  (cytoplasm)
   Genes: ERR2221334.contigs.RAST.CDS.1895 or ERR2221334.contigs.RAST.CDS.1896

50. Isopentadecanoyl-lipoteichoic acid synthesis n=24 unlinked D-alanine substituted
   24 D-alanine + 24 ATP + Isopentadecanoyllipoteichoic acid (n=24), linked, unsubstituted => 24 AMP + 24 Water + Isopentadecanoyllipoteichoic acid (n=24), linked, D-alanine substituted + 24 Diphosphate  (cytoplasm)
   Genes: ERR2221334.contigs.RAST.CDS.242

51. isopentadecanoyl-lipoteichoic acid synthesis (n=24), linked, N-acetylglucosamine substituted, EC 2.7.8.-
   Isopentadecanoyllipoteichoic acid (n=24), linked, unsubstituted + 24 UDP-N-acetyl-alpha-D-glucosamine(2-) <=> 24 proton + Isopentadecanoyllipoteichoic acid (n=24), linked, N-acetyl-D-glucosamine + 24 UDP  (cytoplasm)
   Genes: ERR2221334.contigs.RAST.CDS.646

52. isohexadecanoyl-lipoteichoic acid synthesis (n=24), linked, unsubstituted, EC 2.7.8.12
   24 CDPglycerol + Diglucosyl-1,2 diisohexadecanoylglycerol <=> 24 CMP + 24 proton + Isohexadecanoyllipoteichoic acid (n=24), linked, unsubstituted  (cytoplasm)
   Genes: ERR2221334.contigs.RAST.CDS.1051

53. Isohexadecanoyl-lipoteichoic acid synthesis n=24 linked glucose substituted
   Isohexadecanoyllipoteichoic acid (n=24), linked, unsubstituted + 24 UDPglucose <=> 24 proton + Isohexadecanoyllipoteichoic acid (n=24), linked, glucose substituted + 24 UDP  (cytoplasm)
   Genes: ERR2221334.contigs.RAST.CDS.1895 or ERR2221334.contigs.RAST.CDS.1896

54. Isohexadecanoyl-lipoteichoic acid synthesis n=24 unlinked D-alanine substituted
   24 D-alanine + 24 ATP + Isohexadecanoyllipoteichoic acid (n=24), linked, unsubstituted => 24 AMP + 24 Water + Isohexadecanoyllipoteichoic acid (n=24), linked, D-alanine substituted + 24 Diphosphate  (cytoplasm)
   Genes: ERR2221334.contigs.RAST.CDS.242

55. isohexadecanoyl-lipoteichoic acid synthesis (n=24), linked, N-acetylglucosamine substituted, EC 2.7.8.-
   Isohexadecanoyllipoteichoic acid (n=24), linked, unsubstituted + 24 UDP-N-acetyl-alpha-D-glucosamine(2-) <=> 24 proton + Isohexadecanoyllipoteichoic acid (n=24), linked, N-acetyl-D-glucosamine + 24 UDP  (cytoplasm)
   Genes: ERR2221334.contigs.RAST.CDS.646

56. isoheptadecanoyl-lipoteichoic acid synthesis (n=24), linked, unsubstituted, EC 2.7.8.12
   24 CDPglycerol + Diglucosyl-1,2 diisoheptadecanoylglycerol <=> 24 CMP + 24 proton + Isoheptadecanoyllipoteichoic acid (n=24), linked, unsubstituted  (cytoplasm)
   Genes: ERR2221334.contigs.RAST.CDS.1051

57. Isoheptadecanoyl-lipoteichoic acid synthesis n=24 linked glucose substituted
   Isoheptadecanoyllipoteichoic acid (n=24), linked, unsubstituted + 24 UDPglucose <=> 24 proton + Isoheptadecanoyllipoteichoic acid (n=24), linked, glucose substituted + 24 UDP  (cytoplasm)
   Genes: ERR2221334.contigs.RAST.CDS.1895 or ERR2221334.contigs.RAST.CDS.1896

58. Isoheptadecanoyl-lipoteichoic acid synthesis n=24 unlinked D-alanine substituted
   24 D-alanine + 24 ATP + Isoheptadecanoyllipoteichoic acid (n=24), linked, unsubstituted => 24 AMP + 24 Water + Isoheptadecanoyllipoteichoic acid (n=24), linked, D-alanine substituted + 24 Diphosphate  (cytoplasm)
   Genes: ERR2221334.contigs.RAST.CDS.242

59. isoheptadecanoyl-lipoteichoic acid synthesis (n=24), linked, N-acetylglucosamine substituted, EC 2.7.8.-
   Isoheptadecanoyllipoteichoic acid (n=24), linked, unsubstituted + 24 UDP-N-acetyl-alpha-D-glucosamine(2-) <=> 24 proton + Isoheptadecanoyllipoteichoic acid (n=24), linked, N-acetyl-D-glucosamine + 24 UDP  (cytoplasm)
   Genes: ERR2221334.contigs.RAST.CDS.646

60. UDP-N-acetylenolpyruvoylglucosamine reductase, EC 1.1.1.158
   proton + Nicotinamide adenine dinucleotide phosphate - reduced + UDP-N-acetyl-3-O-(1-carboxyvinyl)-D-glucosamine => Nicotinamide adenine dinucleotide phosphate + UDP-N-acetylmuramate  (cytoplasm)
   Genes: ERR2221334.contigs.RAST.CDS.695

61. UDP-N-acetylmuramoyl-L-alanine synthetase, EC 6.3.2.8
   L-alanine + ATP + UDP-N-acetylmuramate => ADP + proton + hydrogenphosphate + UDP-N-acetylmuramoyl-L-alanine  (cytoplasm)
   Genes: ERR2221334.contigs.RAST.CDS.1419

62. UDP-N-acetylmuramoyl-L-alanyl-D-glutamate synthetase, EC 6.3.2.9
   ATP + D-Glutamate + UDP-N-acetylmuramoyl-L-alanine => ADP + proton + hydrogenphosphate + UDP-N-acetylmuramoyl-L-alanyl-D-glutamate  (cytoplasm)
   Genes: ERR2221334.contigs.RAST.CDS.439

63. UDP-N-acetylmuramoyl-L-alanyl-D-glutamyl-meso-2,6-diaminopimelate synthetase, EC 6.3.2.13
   meso-2,6-Diaminoheptanedioate + ATP + UDP-N-acetylmuramoyl-L-alanyl-D-glutamate => ADP + proton + hydrogenphosphate + UDP-N-acetylmuramoyl-L-alanyl-D-gamma-glutamyl-meso-2,6-diaminopimelate  (cytoplasm)

64. UDP-N-acetylmuramoyl-L-alanyl-D-glutamyl-meso-2,6-diaminopimeloyl-D-alanyl-D-alanine synthetase, EC 6.3.2.15
   D-Alanyl-D-alanine + ATP + UDP-N-acetylmuramoyl-L-alanyl-D-gamma-glutamyl-meso-2,6-diaminopimelate => ADP + proton + hydrogenphosphate + UDP-N-acetylmuramoyl-L-alanyl-D-glutamyl-meso-2,6-diaminopimeloyl-D-alanyl-D-alanine  (cytoplasm)

65. Undecaprenyl diphosphate synthase, EC 2.5.1.31
   Farnesyl diphosphate + 8 Isopentenyl diphosphate => 8 Diphosphate + Undecaprenyl diphosphate  (cytoplasm)
   Genes: ERR2221334.contigs.RAST.CDS.1283

Subsystem: Cell wall biosynthesis